# Benzoate degradation - Acinetobacter venetianus
KEGG pathway avz00362
Organism: Acinetobacter venetianus (Prokaryotes > Bacteria > other Gammaproteobacteria > Acinetobacter)
Derived from the reference map by orthology, which does not show that the pathway is active here.
Only part of this genome's gene assignments is listed here.
Class: Metabolism > Xenobiotics biodegradation and metabolism

## Catechol ortho-cleavage, catechol => 3-oxoadipate (module M00568, partly present)
(1) Catechol => cis,cis-Muconate. Reaction R00817.
(2) cis,cis-Muconate <=> (S)-5-Oxo-2,5-dihydrofuran-2-acetate. Reaction R06989.
(3) (S)-5-Oxo-2,5-dihydrofuran-2-acetate <=> 2-Oxo-2,3-dihydrofuran-5-acetate (R06990, EC 5.3.3.4). Catalysed by muconolactone D-isomerase: catC (HWI77_08270).
(4) 2-Oxo-2,3-dihydrofuran-5-acetate => 3-Oxoadipate. 2-Oxo-2,3-dihydrofuran-5-acetate + H2O <=> 3-Oxoadipate (R02991, EC 3.1.1.24). Catalysed by 3-oxoadipate enol-lactonase: pcaD (HWI77_08320), pcaD (HWI77_09990).

## Further reactions
- Cyclohexane-1-carboxylate => trans-4-Hydroxycyclohexanecarboxylate. Cyclohexane-1-carboxylate + 2 Reduced ferredoxin + Oxygen + 2 H+ <=> trans-4-Hydroxycyclohexanecarboxylate + 2 Oxidized ferredoxin + H2O (R13327, EC 1.14.15.40). Catalysed by 3-phenylpropionate/trans-cinnamate dioxygenase ferredoxin reductase component: HWI77_11030; ferredoxin, 2Fe-2S: fdx (HWI77_06345).
- 3-Oxoadipate => 3-Oxoadipyl-CoA. Succinyl-CoA + 3-Oxoadipate <=> Succinate + 3-Oxoadipyl-CoA (R02990, EC 2.8.3.6). Catalysed by 3-oxoadipate CoA-transferase, beta subunit: HWI77_08310.
- 3-Oxoadipyl-CoA => Succinyl-CoA + Acetyl-CoA. Succinyl-CoA + Acetyl-CoA <=> CoA + 3-Oxoadipyl-CoA (R00829, EC 2.3.1.16, 2.3.1.174). Catalysed by acetyl-CoA acyltransferase: fadA (HWI77_15410); 3-oxoadipyl-CoA thiolase: pcaF (HWI77_08315), pcaF (HWI77_10000).
- 3,4-Dihydroxybenzoate => 3-Carboxy-cis,cis-muconate. 3,4-Dihydroxybenzoate + Oxygen <=> 3-Carboxy-cis,cis-muconate (R01631, EC 1.13.11.3). Catalysed by protocatechuate 3,4-dioxygenase, alpha subunit: pcaG (HWI77_09970); protocatechuate 3,4-dioxygenase, beta subunit: pcaH (HWI77_09975).
- 3-Carboxy-cis,cis-muconate => 2-Carboxy-2,5-dihydro-5-oxofuran-2-acetate. 2-Carboxy-2,5-dihydro-5-oxofuran-2-acetate <=> 3-Carboxy-cis,cis-muconate (R03307, EC 5.5.1.2). Catalysed by 3-carboxy-cis,cis-muconate cycloisomerase: pcaB (HWI77_09995).
- 2-Carboxy-2,5-dihydro-5-oxofuran-2-acetate <=> 2-Oxo-2,3-dihydrofuran-5-acetate. 2-Carboxy-2,5-dihydro-5-oxofuran-2-acetate <=> 2-Oxo-2,3-dihydrofuran-5-acetate + CO2 (R03470, EC 4.1.1.44). Catalysed by 4-carboxymuconolactone decarboxylase: HWI77_14190.
- 3-Hydroxypimeloyl-CoA => 3-Oxopimeloyl-CoA. 3-Hydroxypimeloyl-CoA + NAD+ <=> 3-Oxopimeloyl-CoA + NADH + H+ (R05305, EC 1.1.1.35). Catalysed by 3-hydroxyacyl-CoA dehydrogenase / enoyl-CoA hydratase / 3-hydroxybutyryl-CoA epimerase: HWI77_03150; 3-hydroxyacyl-CoA dehydrogenase / enoyl-CoA hydratase / 3-hydroxybutyryl-CoA epimerase / enoyl-CoA isomerase: fadB (HWI77_15405).
- 3-Oxopimeloyl-CoA => Glutaryl-CoA. 3-Oxopimeloyl-CoA + CoA <=> Glutaryl-CoA + Acetyl-CoA (R05586, EC 2.3.1.16). Catalysed by acetyl-CoA acyltransferase: fadA.
- Crotonoyl-CoA => (S)-3-Hydroxybutanoyl-CoA. (S)-3-Hydroxybutanoyl-CoA <=> Crotonoyl-CoA + H2O (R03026, EC 4.2.1.17). Catalysed by 3-hydroxyacyl-CoA dehydrogenase / enoyl-CoA hydratase / 3-hydroxybutyryl-CoA epimerase: HWI77_03150; 3-hydroxyacyl-CoA dehydrogenase / enoyl-CoA hydratase / 3-hydroxybutyryl-CoA epimerase / enoyl-CoA isomerase: fadB.
- Acetoacetyl-CoA => Acetyl-CoA. 2 Acetyl-CoA <=> CoA + Acetoacetyl-CoA (R00238, EC 2.3.1.16, 2.3.1.9). Catalysed by acetyl-CoA C-acetyltransferase: HWI77_03155, HWI77_03215, HWI77_06475, HWI77_08095; acetyl-CoA acyltransferase: fadA.
- Benzoate => (1R,6S)-1,6-Dihydroxycyclohexa-2,4-diene-1-carboxylate. Benzoate + NADH + H+ + Oxygen <=> (1R,6S)-1,6-Dihydroxycyclohexa-2,4-diene-1-carboxylate + NAD+ (R05621, EC 1.14.12.10). Catalysed by benzoate/toluate 1,2-dioxygenase subunit alpha: benA (HWI77_08280); benzoate/toluate 1,2-dioxygenase subunit beta: benB (HWI77_08285); benzoate/toluate 1,2-dioxygenase reductase component: HWI77_08290.
- (1R,6S)-1,6-Dihydroxycyclohexa-2,4-diene-1-carboxylate => Catechol. (1R,6S)-1,6-Dihydroxycyclohexa-2,4-diene-1-carboxylate + NAD+ <=> Catechol + NADH + CO2 + H+ (R00813, EC 1.3.1.25). Catalysed by dihydroxycyclohexadiene carboxylate dehydrogenase: HWI77_08295.
- Benzoate => (1R,6S)-1,6-Dihydroxycyclohexa-2,4-diene-1-carboxylate. Benzoate + NADPH + H+ + Oxygen <=> (1R,6S)-1,6-Dihydroxycyclohexa-2,4-diene-1-carboxylate + NADP+ (R05622, EC 1.14.12.10). Catalysed by benzoate/toluate 1,2-dioxygenase subunit alpha: benA; benzoate/toluate 1,2-dioxygenase subunit beta: benB; benzoate/toluate 1,2-dioxygenase reductase component: HWI77_08290.

## Modules complete in this genome
- Benzoate degradation, benzoate => catechol / methylbenzoate => methylcatechol (M00551)
